Pathway: Vitamin B6 metabolism - Deinococcus maricopensis
KEGG pathway dmr00750
Organism: Deinococcus maricopensis (Prokaryotes > Bacteria > Deinococcota > Deinococcus)
Projected from a reference pathway through KEGG orthologs, so not all of it need apply to this organism.
Class: Metabolism > Metabolism of cofactors and vitamins

[Reactions]
- Pyridoxine phosphate => Pyridoxal phosphate. Pyridoxine phosphate + Oxygen <=> Hydrogen peroxide + Pyridoxal phosphate (R00278, EC 1.4.3.5). Catalysed by pyridoxamine 5'-phosphate oxidase: Deima_2334.
- D-Ribose 5-phosphate + D-Glyceraldehyde 3-phosphate + L-Glutamine => Pyridoxal phosphate. D-Ribose 5-phosphate + D-Glyceraldehyde 3-phosphate + L-Glutamine <=> Pyridoxal phosphate + L-Glutamate + 3 H2O + Orthophosphate (R10089, EC 4.3.3.6). Catalysed by pyridoxal 5'-phosphate synthase pdxS subunit: Deima_1877; pyridoxal 5'-phosphate synthase pdxT subunit: Deima_1876.
- O-Phospho-4-hydroxy-L-threonine => 4-Hydroxy-L-threonine. O-Phospho-4-hydroxy-L-threonine + H2O <=> 4-Hydroxy-L-threonine + Orthophosphate (R05086, EC 4.2.3.1). Catalysed by threonine synthase: Deima_0548.
- Pyridoxine <=> Pyridoxal. Pyridoxine + NADP+ <=> Pyridoxal + NADPH + H+ (R01708, EC 1.1.1.65). Catalysed by pyridoxine 4-dehydrogenase: Deima_0082, Deima_0762.
- Pyridoxal => Pyridoxal phosphate. ATP + Pyridoxal <=> ADP + Pyridoxal phosphate (R00174, EC 2.7.1.35). Catalysed by pyridoxine kinase: Deima_3190.
- Pyridoxine <=> Pyridoxal. Pyridoxine + Oxygen <=> Pyridoxal + Hydrogen peroxide (R01711, EC 1.4.3.5). Catalysed by pyridoxamine 5'-phosphate oxidase: Deima_2334.
- Pyridoxine => Pyridoxine phosphate. ATP + Pyridoxine <=> ADP + Pyridoxine phosphate (R01909, EC 2.7.1.35). Catalysed by pyridoxine kinase: Deima_3190.
- Pyridoxamine phosphate => Pyridoxal phosphate. Pyridoxamine phosphate + H2O + Oxygen <=> Pyridoxal phosphate + Ammonia + Hydrogen peroxide (R00277, EC 1.4.3.5). Catalysed by pyridoxamine 5'-phosphate oxidase: Deima_2334.
- Pyridoxamine <=> Pyridoxal. Pyridoxamine + H2O + Oxygen <=> Pyridoxal + Ammonia + Hydrogen peroxide (R01710, EC 1.4.3.5). Catalysed by pyridoxamine 5'-phosphate oxidase: Deima_2334.
- Pyridoxamine => Pyridoxamine phosphate. ATP + Pyridoxamine <=> ADP + Pyridoxamine phosphate (R02493, EC 2.7.1.35). Catalysed by pyridoxine kinase: Deima_3190.

[Modules complete in this genome]
- Pyridoxal phosphate biosynthesis, R5P + glyceraldehyde-3P + glutamine => pyridoxal-P (M00916)
